Cationic antimicrobial peptide (CAMP) resistance - Mageeibacillus indolicus
KEGG pathway clo01503
Organism: Mageeibacillus indolicus (Prokaryotes > Bacteria > Clostridia > Mageeibacillus)
Projected from a reference pathway through KEGG orthologs, so not all of it need apply to this organism.
Class: Human Diseases > Drug resistance: antimicrobial

Cationic antimicrobial peptides (CAMPs) play an important role in host defense against microbial infection and are key components of the innate immune response. These are found among all classes of life ranging from prokaryotes to humans. In addition to the natural peptides, thousands of synthetic variants have been produced. CAMPs weaken the integrity of the bacterial inner and outer membranes and subsequently kill bacterial cells. On the other hand, bacteria have developed a number of mechanisms against CAMPs. These resistance mechanisms include decreased affinity to CAMPs by substitution of anionic cell surface constituents with cationic molecules; biosynthesis and crosslinking of cell envelope components; external trapping mechanisms that bind or neutralize the CAMPs by direct secretion of proteins, or the release of CAMPs binding molecules from the host cell surface; membrane efflux pumps; and production of peptidases.

Genes
HMPREF0868_1451: N-acetylmuramoyl-L-alanine amidase [K01448; EC 3.5.1.28]
HMPREF0868_0761: trypsin [K04771; EC 3.4.21.107]
